# Carbapenem biosynthesis - Enterococcus silesiacus
KEGG pathway ess00332
Organism: Enterococcus silesiacus (Prokaryotes > Bacteria > Bacilli > Enterococcus)
Derived from the reference map by orthology, which does not show that the pathway is active here.
Class: Metabolism > Biosynthesis of other secondary metabolites

[Reactions]
L-Glutamate => L-Glutamyl 5-phosphate. ATP + L-Glutamate <=> ADP + L-Glutamyl 5-phosphate (R00239, EC 2.7.2.11). Catalysed by glutamate 5-kinase: ATZ33_13250.
L-Glutamyl 5-phosphate => L-Glutamate 5-semialdehyde. L-Glutamate 5-semialdehyde + Orthophosphate + NADP+ <=> L-Glutamyl 5-phosphate + NADPH + H+ (R03313, EC 1.2.1.41). Catalysed by glutamate-5-semialdehyde dehydrogenase: proA (ATZ33_13255).
